Purine metabolism in Mitsuaria sp. H24L5A
Subsystem of Mitsuaria_sp__H24L5A_SEED_model (LuisSoares/MMinte), a genome-scale metabolic model of Mitsuaria sp. H24L5A. It holds 62 reactions and 50 genes.
The model file names no subsystems; reactions are grouped by the subsystem or pathway that their identifiers have in BiGG, VMH, KEGG or MetaCyc, so a group may be only a fragment of its pathway.

- H2O + Guanosine 3',5'-bis(diphosphate) -> PPi + GDP in the cytosol_0. guanosine 3 5 bisdiphosphate 3 diphosphohydrolase (EC 3.1.7.2), encoded by fig|557855.3.peg.1280.
- ATP + AMP + H+ <-> 2 ADP in the cytosol_0. ATP:AMP phosphotransferase (EC 2.7.4.3), encoded by fig|557855.3.peg.1547.
- H2O + dGMP -> Phosphate + Deoxyguanosine in the cytosol_0. 2'-Deoxyguanosine 5'-monophosphate phosphohydrolase (EC 3.1.3.5), encoded by fig|557855.3.peg.631 or fig|557855.3.peg.170.
- Phosphate + Deoxyguanosine <-> Guanine + deoxyribose-1-phosphate in the cytosol_0. Deoxyguanosine:orthophosphate ribosyltransferase (EC 2.4.2.1, 2.4.2.4), encoded by fig|557855.3.peg.3284.
- Phosphate + Guanosine <-> Guanine + Ribose 1-phosphate in the cytosol_0. guanosine phosphate alpha D ribosyltransferase (EC 2.4.2.1, 2.4.2.15), encoded by fig|557855.3.peg.3284.
- PRPP + Guanine -> PPi + H+ + GMP in the cytosol_0. GMP diphosphate 5 phospho alpha D ribosyltransferase (EC 2.4.2.22, 2.4.2.7, 2.4.2.8), encoded by fig|557855.3.peg.5196.
- NADPH + 2 H+ + GMP -> NADP + NH3 + IMP in the cytosol_0. inosine 5 phosphate NADP oxidoreductase aminating (EC 1.6.6.8, 1.7.1.7), encoded by fig|557855.3.peg.3481.
- GTP + L-Aspartate + IMP -> Phosphate + GDP + 2 H+ + Adenylosuccinate in the cytosol_0. IMP:L-aspartate ligase (GDP-forming) (EC 6.3.4.4), encoded by fig|557855.3.peg.5195.
- Adenylosuccinate <-> AMP + Fumarate in the cytosol_0. N6 1 2 dicarboxyethylAMP AMP lyase fumarate forming (EC 4.3.2.2), encoded by fig|557855.3.peg.4963 or fig|557855.3.peg.4963.
- SAICAR <-> H+ + Fumarate + AICAR in the cytosol_0. 1 5 Phosphoribosyl 5 amino 4 N succinocarboxamide imidazole AMP lyase (EC 4.3.2.2), encoded by fig|557855.3.peg.4963 or fig|557855.3.peg.4963.
- 10-Formyltetrahydrofolate + AICAR <-> Tetrahydrofolate + FAICAR in the cytosol_0. 10 Formyltetrahydrofolate 5 phosphoribosyl 5 amino 4 imidazolecarboxamide formyltransferase (EC 2.1.2.3), encoded by fig|557855.3.peg.2301 and fig|557855.3.peg.2301.
- 10-Formyltetrahydrofolate + GAR <-> H+ + Tetrahydrofolate + N-Formyl-GAR in the cytosol_0. 10 Formyltetrahydrofolate 5 phosphoribosylglycinamide formyltransferase (EC 2.1.2.2), encoded by fig|557855.3.peg.884 or fig|557855.3.peg.884.
- H2O + ATP + L-Glutamine + N-Formyl-GAR -> ADP + Phosphate + L-Glutamate + H+ + 5'-Phosphoribosylformylglycinamidine in the cytosol_0. 5 Phosphoribosylformylglycinamide L glutamine amido ligase ADP forming (EC 6.3.5.3), encoded by unknown gene and fig|557855.3.peg.3302 and fig|557855.3.peg.3302.
- ATP + 5'-Phosphoribosylformylglycinamidine <-> ADP + Phosphate + H+ + AIR in the cytosol_0. 2 Formamido N1 5 phosphoribosylacetamidine cyclo ligase ADP forming (EC 6.3.3.1), encoded by fig|557855.3.peg.1364 or fig|557855.3.peg.1364.
- H2O + IMP <-> FAICAR in the cytosol_0. IMP 1,2-hydrolase (decyclizing) (EC 2.1.2.3, 3.5.4.10), encoded by fig|557855.3.peg.2301 and fig|557855.3.peg.2301.
- H2O + IMP -> Phosphate + Inosine in the cytosol_0. Inosine 5'-monophosphate phosphohydrolase (EC 3.1.3.5, 3.1.3.99), encoded by fig|557855.3.peg.631 or fig|557855.3.peg.170.
- Phosphate + Inosine <-> HYXN + Ribose 1-phosphate in the cytosol_0. inosine phosphate alpha D ribosyltransferase (EC 2.4.2.1, 2.4.2.15), encoded by fig|557855.3.peg.3284.
- H2O + NAD + HYXN <-> NADH + H+ + XAN in the cytosol_0. hypoxanthine NAD oxidoreductase (EC 1.17.1.4), encoded by (fig|557855.3.peg.2320 or fig|557855.3.peg.2434) or fig|557855.3.peg.2018 or fig|557855.3.peg.2017 or fig|557855.3.peg.2017.
- H2O + NAD + XAN -> NADH + H+ + Urate in the cytosol_0. xanthine:NAD+ oxidoreductase (EC 1.1.1.204, 1.17.1.4), encoded by (fig|557855.3.peg.2320 or fig|557855.3.peg.2434) or (fig|557855.3.peg.2017 and fig|557855.3.peg.2018 and fig|557855.3.peg.2017).
- H2O + Xanthosine <-> D-Ribose + XAN in the cytosol_0. Xanthosine ribohydrolase (EC 3.2.2.1, 3.2.2.8), encoded by fig|557855.3.peg.2124.
- H2O + Adenosine <-> D-Ribose + Adenine in the cytosol_0. Adenosine ribohydrolase (EC 3.2.2.1, 3.2.2.7, 3.2.2.8), encoded by fig|557855.3.peg.2124 or fig|557855.3.peg.3857.
- H2O + Inosine <-> D-Ribose + HYXN in the cytosol_0. Inosine ribohydrolase (EC 3.2.2.1, 3.2.2.2, 3.2.2.8), encoded by fig|557855.3.peg.2124.
- H2O + Guanosine <-> D-Ribose + Guanine in the cytosol_0. Guanosine ribohydrolase (EC 3.2.2.1, 3.2.2.8), encoded by fig|557855.3.peg.2124.
- H2O + H+ + Guanine -> NH3 + XAN in the cytosol_0. Guanine aminohydrolase (EC 3.5.4.3), encoded by fig|557855.3.peg.2015.
- PRPP + XAN -> PPi + H+ + XMP in the cytosol_0. XMP:pyrophosphate phosphoribosyltransferase (EC 2.4.2.22, 2.4.2.8), encoded by fig|557855.3.peg.5196.
- H2O + XMP -> Phosphate + Xanthosine in the cytosol_0. Xanthosine 5'-phosphate phosphohydrolase (EC 3.1.3.5), encoded by fig|557855.3.peg.631 or fig|557855.3.peg.170.
- Phosphate + Xanthosine <-> XAN + Ribose 1-phosphate in the cytosol_0. Xanthosine:orthophosphate ribosyltransferase (EC 2.4.2.-, 2.4.2.1), encoded by fig|557855.3.peg.3284.
- Phosphate + Adenosine <-> Adenine + Ribose 1-phosphate in the cytosol_0. Adenosine phosphate alpha D ribosyltransferase (EC 2.4.2.1), encoded by fig|557855.3.peg.3284.
- PRPP + Adenine -> PPi + AMP + H+ in the cytosol_0. AMP diphosphate phospho D ribosyltransferase (EC 2.4.2.7, 2.4.2.8), encoded by fig|557855.3.peg.4045.
- Phosphate + Deoxyadenosine <-> Adenine + deoxyribose-1-phosphate in the cytosol_0. Deoxyadenosine:orthophosphate ribosyltransferase (EC 2.4.2.1), encoded by fig|557855.3.peg.3284.
- Phosphate + Deoxyinosine <-> HYXN + deoxyribose-1-phosphate in the cytosol_0. Deoxyinosine:orthophosphate ribosyltransferase (EC 2.4.2.1, 2.4.2.4), encoded by fig|557855.3.peg.3284.
- H2O + NAD + IMP <-> NADH + H+ + XMP in the cytosol_0. IMP:NAD+ oxidoreductase (EC 1.1.1.205), encoded by fig|557855.3.peg.5180.
- H2O + GMP -> Phosphate + Guanosine in the cytosol_0. Guanosine 5'-monophosphate phosphohydrolase (EC 3.1.3.5), encoded by fig|557855.3.peg.631 or fig|557855.3.peg.170.
- H2O + cGMP <-> H+ + GMP in the cytosol_0. Guanosine 3',5'-cyclic phosphate 5'-nucleotidohydrolase (EC 3.1.4.17, 3.1.4.35), encoded by fig|557855.3.peg.3550.
- ATP + H+ + GMP <-> ADP + GDP in the cytosol_0. ATP GMP phosphotransferase (EC 2.7.4.8), encoded by fig|557855.3.peg.1787 or fig|557855.3.peg.1787.
- H2O + L-Glutamine + PRPP -> PPi + L-Glutamate + H+ + 5-Phosphoribosylamine in the cytosol_0. 5 phosphoribosylamine diphosphate phospho alpha D ribosyltransferase glutamate amidating (EC 2.4.2.14), encoded by fig|557855.3.peg.4154 or fig|557855.3.peg.1431.
- ATP + Glycine + 5-Phosphoribosylamine -> ADP + Phosphate + H+ + GAR in the cytosol_0. 5-Phospho-D-ribosylamine:glycine ligase (ADP-forming) (EC 6.3.4.13), encoded by fig|557855.3.peg.3894.
- ATP + GDP <-> ADP + GTP in the cytosol_0. ATP GDP phosphotransferase (EC 2.7.4.6), encoded by fig|557855.3.peg.1012.
- H2O + AMP -> Phosphate + Adenosine in the cytosol_0. Adenosine 5'-monophosphate phosphohydrolase (EC 3.1.3.5), encoded by fig|557855.3.peg.631 or fig|557855.3.peg.170.
- ATP + Adenosine <-> ADP + AMP + H+ in the cytosol_0. ATP:adenosine 5'-phosphotransferase (EC 2.7.1.20, 2.7.1.74), encoded by fig|557855.3.peg.2030.
- H2O + AppppA -> 2 ADP in the cytosol_0. P1 P4 bis5 adenosyl tetraphosphate nucleotidebisphosphohydrolase (EC 3.6.1.41), encoded by fig|557855.3.peg.1039.
- ATP + H+ + dGMP <-> ADP + dGDP in the cytosol_0. ATP:(d)GMP phosphotransferase (EC 2.7.4.12, 2.7.4.8), encoded by fig|557855.3.peg.1787 or fig|557855.3.peg.1787.
- ATP + dGDP <-> ADP + dGTP in the cytosol_0. ATP dGDP phosphotransferase (EC 2.7.4.6), encoded by fig|557855.3.peg.1012.
- ATP + L-Aspartate + 5'-Phosphoribosyl-4-carboxy-5-aminoimidazole -> ADP + Phosphate + H+ + SAICAR in the cytosol_0. 1 5 Phosphoribosyl 5 amino 4 carboxyimidazole L aspartate ligase ADP forming (EC 6.3.2.6), encoded by fig|557855.3.peg.4423 or fig|557855.3.peg.1364.
- ATP + IDP <-> ADP + ITP in the cytosol_0. ATP IDP phosphotransferase (EC 2.7.4.6), encoded by fig|557855.3.peg.1012.
- H2O + ADPribose -> AMP + 2 H+ + ribose-5-phosphate in the cytosol_0. ADPribose ribophosphohydrolase (EC 3.6.1.-, 3.6.1.13, 3.6.1.21), encoded by fig|557855.3.peg.3308.
- ADP + trdrd -> H2O + dADP + trdox in the cytosol_0. 2 Deoxyadenosine 5 diphosphate oxidized thioredoxin 2 oxidoreductase (EC 1.17.4.1), encoded by fig|557855.3.peg.2868 or fig|557855.3.peg.2792.
- ATP + H+ + dAMP <-> ADP + dADP in the cytosol_0. ATP dAMP phosphotransferase (EC 2.7.4.11, 2.7.4.3), encoded by fig|557855.3.peg.1547.
- ATP + dADP <-> ADP + dATP in the cytosol_0. ATP dADP phosphotransferase (EC 2.7.4.6), encoded by fig|557855.3.peg.1012.
- ATP + Sulfate <-> PPi + APS in the cytosol_0. ATP:sulfate adenylyltransferase (EC 2.7.7.4), encoded by fig|557855.3.peg.2421 or fig|557855.3.peg.2420.
- ATP + GTP <-> AMP + 2 H+ + Guanosine 5'-triphosphate,3'-diphosphate in the cytosol_0. ATP GTP 3 diphosphotransferase (EC 2.7.6.5), encoded by fig|557855.3.peg.3386 or fig|557855.3.peg.1280 or fig|557855.3.peg.390.
- ATP -> PPi + H+ + cAMP in the cytosol_0. ATP diphosphate lyase cyclizing 3 5 cyclic AMP forming (EC 4.6.1.1), encoded by fig|557855.3.peg.3737 or fig|557855.3.peg.3737.
- H2O + cAMP <-> AMP + H+ in the cytosol_0. Adenosine 3',5'-phosphate 5'-nucleotidohydrolase (EC 3.1.4.17, 3.1.4.53), encoded by fig|557855.3.peg.3550.
- H2O + 2 H+ + Urea -> CO2 + 2 NH3 in the cytosol_0. Urea amidohydrolase (EC 3.5.1.5), encoded by (fig|557855.3.peg.1052 and fig|557855.3.peg.1054 and fig|557855.3.peg.1051) or (fig|557855.3.peg.3646 and fig|557855.3.peg.1049 and fig|557855.3.peg.1048 and fig|557855.3.peg.1050).
- H2O + 2',3'-Cyclic AMP -> H+ + 3'-AMP in the cytosol_0. 2',3'-Cyclic AMP 3'-nucleotidohydrolase (EC 3.1.4.16), encoded by fig|557855.3.peg.1705.
- H2O + 2',3'-Cyclic GMP -> H+ + Gp in the cytosol_0. 2',3'-Cyclic GMP 3'-nucleotidohydrolase (EC 3.1.4.16), encoded by fig|557855.3.peg.1705.
- H2O + dAMP -> Phosphate + Deoxyadenosine in the cytosol_0. 2'-Deoxyadenosine 5'-monophosphate phosphohydrolase (EC 3.1.3.5), encoded by fig|557855.3.peg.631 or fig|557855.3.peg.170.
- GDP + trdrd -> H2O + dGDP + trdox in the cytosol_0. 2 Deoxyguanosine 5 diphosphate oxidized thioredoxin 2 oxidoreductase (EC 1.17.4.1), encoded by fig|557855.3.peg.2868 or fig|557855.3.peg.2792.
- H2O + 5-Hydroxyisourate -> H+ + 5-Hydroxy-2-oxo-4-ureido-2,5-dihydro-1H-imidazole-5-carboxylate in the cytosol_0. 5-Hydroxyisourate amidohydrolase (EC 3.5.2.17), encoded by fig|557855.3.peg.4617 or fig|557855.3.peg.4584.
- 5-Hydroxy-2-oxo-4-ureido-2,5-dihydro-1H-imidazole-5-carboxylate -> CO2 + (R)-Allantoin in the cytosol_0. rxn04457, encoded by unknown gene.
- H2O + 2 H+ + Allantoate -> CO2 + NH3 + Ureidoglycine in the cytosol_0. allantoate amidinohydrolase (decarboxylating) (EC 3.5.3.9), encoded by fig|557855.3.peg.3769.
- H2O + Ureidoglycine <-> NH3 + Ureidoglycolate in the cytosol_0. Ureidoglycine aminohydrolase (EC 3.5.3.-, 3.5.3.26), encoded by fig|557855.3.peg.3769.